DUMP biosynthesis in Grimontia celer

Class: Pyrimidine metabolism. Proteins placed by automatic annotation (unreviewed entries).

Sub-pathway: dUMP from dCTP (dUTP route)
Step 1 of 2: dCTP deaminase (EC 3.5.4.13). Genes: dcd (GCE9029_00482, A0A128ETI7)
  dCTP + H2O + H(+) = dUTP + NH4(+) [RHEA:22680]
Step 2 of 2: dUTP diphosphatase (EC 3.6.1.23). Genes: dut (GCE9029_04400, A0A128FD58)
  dUTP + H2O = dUMP + diphosphate + H(+) [RHEA:10248]
